Organism: Phocaeicola coprophilus DSM 18228 = JCM 13818. Proteins placed by automatic annotation (unreviewed entries).

Sub-pathway: pyridoxine 5'-phosphate from D-erythrose 4-phosphate
Step 2 of 5: 4-phosphoerythronate dehydrogenase (EC 1.1.1.290). Genes: pdxB (BACCOPRO_02241, S0F9H4)
  4-phospho-D-erythronate + NAD(+) = (R)-3-hydroxy-2-oxo-4-phosphooxybutanoate + NADH + H(+) [RHEA:18829]
Step 3 of 5: phosphoserine transaminase (EC 2.6.1.52). Genes: serC (BACCOPRO_01575, S0F6W7)
  O-phospho-L-serine + 2-oxoglutarate = 3-phosphooxypyruvate + L-glutamate [RHEA:14329]
  4-(phosphooxy)-L-threonine + 2-oxoglutarate = (R)-3-hydroxy-2-oxo-4-phosphooxybutanoate + L-glutamate [RHEA:16573]
Step 5 of 5: pyridoxine 5'-phosphate synthase (EC 2.6.99.2). Genes: pdxJ (BACCOPRO_02098, S0F863)
  3-amino-2-oxopropyl phosphate + 1-deoxy-D-xylulose 5-phosphate = pyridoxine 5'-phosphate + phosphate + 2 H2O + H(+) [RHEA:15265]

Pathway: pyridoxine 5'-phosphate biosynthesis (cofactor biosynthesis) in Phocaeicola coprophilus DSM 18228 = JCM 13818.
